MapMan bin: Vesicle trafficking > post-Golgi trafficking > coat protein recruiting
Species: Zea mays
Database: MapMan bin assignment (PLAZA 5.0)
Identifier: 22.3.2
Parent bin: Vesicle trafficking > post-Golgi trafficking
Child terms with annotated genes: Vesicle trafficking > post-Golgi trafficking > coat protein recruiting > ARF-GTPase (13); Vesicle trafficking > post-Golgi trafficking > coat protein recruiting > ARF-GTPase guanyl-nucleotide exchange (8); Vesicle trafficking > post-Golgi trafficking > coat protein recruiting > ARF-GTPase activation (22)

Vesicle trafficking > post-Golgi trafficking > coat protein recruiting > ARF-GTPase (13):
LOC100381426, LOC100282739, LOC100191770, LOC100384428, LOC100192068, LOC732812, LOC103637862, LOC100280918, LOC100191298, LOC100216623, LOC100382775, LOC100280562, LOC100192472

Vesicle trafficking > post-Golgi trafficking > coat protein recruiting > ARF-GTPase guanyl-nucleotide exchange (8):
- LOC100383058 (uncharacterized LOC100383058)
- LOC100501049 (uncharacterized LOC100501049)
- LOC100857099 (guanine-nucleotide-exchange protein)
- LOC103626007 (ARF guanine-nucleotide exchange factor GNOM)
- LOC103637660 (ARF guanine-nucleotide exchange factor GNOM)
- LOC103638791 (brefeldin A-inhibited guanine nucleotide-exchange protein 1)
- LOC103652202 (ARF guanine-nucleotide exchange factor GNL2)
- LOC103654846 (brefeldin A-inhibited guanine nucleotide-exchange protein 1)

Vesicle trafficking > post-Golgi trafficking > coat protein recruiting > ARF-GTPase activation (22):
LOC100191606, LOC100193084, LOC100216740, LOC100216842, LOC100272989, LOC100273517, LOC100279721, LOC100279757, LOC100283383, LOC100283451, LOC100284393, LOC100381421, LOC100382772, LOC100383138, LOC103632959, LOC103634469, LOC103637695, LOC103640172, LOC103653236, Zm00001eb184230, Zm00001eb185350, Zm00001eb241540
